Organism: Populus trichocarpa
Source: MapMan bin assignment (PLAZA 5.0)

Genes assigned to this bin (4):
LOC7481823 LOC7460043 LOC7465566 LOC18104774

MapMan bin: Protein homeostasis > proteolysis > metallopeptidase activities > M3-class metalloprotease
Identifier: 19.4.5.1
Parent bin: Protein homeostasis > proteolysis > metallopeptidase activities
